Methylglyoxal degradation in Corynespora cassiicola Philippines

Class: Secondary metabolite metabolism. Proteins placed by automatic annotation (unreviewed entries).

Sub-pathway: (R)-lactate from methylglyoxal
Step 1 of 2: lactoylglutathione lyase (EC 4.4.1.5). Genes: BS50DRAFT_644450 (A0A2T2PD05)
  (R)-S-lactoylglutathione = methylglyoxal + glutathione [RHEA:19069]
Step 2 of 2: hydroxyacylglutathione hydrolase (EC 3.1.2.6). Genes: BS50DRAFT_574493 (A0A2T2NKS0)
  an S-(2-hydroxyacyl)glutathione + H2O = a 2-hydroxy carboxylate + glutathione + H(+) [RHEA:21864]
